Virion - Hepatitis viruses - Oratosquilla oratoria (Japanese mantis shrimp)
KEGG pathway oot03272
Organism: Oratosquilla oratoria (Japanese mantis shrimp) (Eukaryotes > Animals > other Arthropods > Crustaceans)
Genes are placed on KEGG's reference pathway by orthology. The organism may not use every step.
Only part of this genome's gene assignments is listed here.
Class: Genetic Information Processing > Information processing in viruses

[Genes]
- Egfr (143039778): epidermal growth factor receptor [K04361; EC 2.7.10.1]
- 143018585: CD81 antigen [K06508]
- TSG101 (143020324): ESCRT-I complex subunit TSG101 [K12183]
- Chmp1 (143039990): charged multivesicular body protein 1 [K12197]
- 143039993: charged multivesicular body protein 1 [K12197]
- ALiX (143038541): programmed cell death 6-interacting protein [K12200]
- 143039460: scavenger receptor class B, member 1 [K13885]
